KBase model GCF_000828895.1: Fatty Acid Degradation
Organism: Serpentinimonas raichei
6 reactions and 18 genes.
The model file names no subsystems; reactions are grouped by the subsystem or pathway that their identifiers have in BiGG, VMH, KEGG or MetaCyc, so a group may be only a fragment of its pathway.

1. (S)-3-Hydroxybutanoyl-CoA:NAD+ oxidoreductase (rxn01451_c0), EC 1.1.1.211, 1.1.1.35
   NAD + (S)-3-Hydroxybutyryl-CoA <-> NADH + H+ + Acetoacetyl-CoA  (cytosol)
   Genes: SRAA_RS05300 and SRAA_RS07440 and SRAA_RS06065 and SRAA_RS09520
   KEGG R01975

2. Acetyl-CoA:acetyl-CoA C-acetyltransferase (rxn00178_c0), EC 2.3.1.9
   2 Acetyl-CoA <-> CoA + Acetoacetyl-CoA  (cytosol)
   Genes: (SRAA_RS02920 and SRAA_RS08965 and SRAA_RS02840 and SRAA_RS09100 and SRAA_RS06060 and SRAA_RS09515) or (SRAA_RS02920 and SRAA_RS08965 and SRAA_RS02840 and SRAA_RS06060 and SRAA_RS09515 and SRAA_RS07435)
   KEGG R00238

3. (S)-3-Hydroxybutanoyl-CoA 3-epimerase (rxn02345_c0), EC 5.1.2.3
   (S)-3-Hydroxybutyryl-CoA <-> (R)-3-Hydroxybutanoyl-CoA  (cytosol)
   Genes: SRAA_RS07440 and SRAA_RS06065
   KEGG R03276

4. (S)-3-Hydroxybutanoyl-CoA hydro-lyase (rxn02167_c0), EC 4.2.1.-, 4.2.1.17, 4.2.1.55
   (S)-3-Hydroxybutyryl-CoA <-> H2O + Crotonyl-CoA  (cytosol)
   Genes: SRAA_RS09440 and SRAA_RS09505 and SRAA_RS03315 and SRAA_RS06065 and SRAA_RS09520 and SRAA_RS07440 and SRAA_RS02850 and SRAA_RS06815 and SRAA_RS09435
   KEGG R03026

5. Butanoyl-CoA:oxygen 2-oxidoreductase (rxn00872_c0), EC 1.3.3.6, 1.3.8.1, 1.3.99.-
   Crotonyl-CoA + FADH2 -> FAD + H+ + Butyryl-CoA  (cytosol)
   Genes: SRAA_RS09115
   KEGG R01175

6. Fatty acid oxidation (double bond on odd num. carbon), peroxisomal (rxn09467_c0)
   8 NADH + 9 Acetyl-CoA + 7 H2O2 + 9 H+ -> 8 H2O + 8 NAD + 7 O2 + 8 CoA + Octadecenoyl-CoA  (cytosol)